One subsystem of EMBL GEMs Domibacillus aminovorans DSM 4337, a genome-scale metabolic model of Domibacillus aminovorans DSM 4337: 5 reactions and 6 genes.
The model file names no subsystems; reactions are grouped by the subsystem or pathway that their identifiers have in BiGG, VMH, KEGG or MetaCyc, so a group may be only a fragment of its pathway.

reaction | equation | compartment | EC | gene rule | PMID
Malic enzyme (NAD) | L-Malate + NAD+ => CO2 + NADH + Pyruvate | cytosol | 1.1.1.39 | WP_063975269.1 | -
Malic enzyme (NADP) | L-Malate + NADP+ => CO2 + NADPH + Pyruvate | cytosol | 1.1.1.40 | WP_018394151.1 or WP_063975269.1 | -
Inorganic diphosphatase | H2O + Diphosphate => H+ + 2 Phosphate | cytosol | 3.6.1.1 | WP_018392195.1 or WP_018394155.1 or WP_018395418.1 | -
Inorganic triphosphatase | H2O + Inorganic triphosphate => H+ + Phosphate + Diphosphate | cytosol | 3.6.1.25 | WP_018392195.1 | -
Phosphoenolpyruvate carboxykinase | ATP + Oxaloacetate => ADP + CO2 + Phosphoenolpyruvate | cytosol | 4.1.1.49 | WP_018394207.1 | -

Genes: WP_063975269.1, WP_018394151.1, WP_018392195.1, WP_018394155.1, WP_018395418.1, WP_018394207.1

Subsystem: Anaplerotic Reactions